A KEGG organism pathway
Organism: Aggregatibacter aphrophilus W10433 (Prokaryotes > Bacteria > other Gammaproteobacteria > Aggregatibacter)
Derived from the reference map by orthology, which does not show that the pathway is active here.

## Reaction sequence 1 (genes listed for only part of it)
1. D-Fructose 6-phosphate <=> D-Mannose 6-phosphate. D-Mannose 6-phosphate <=> D-Fructose 6-phosphate (R00772, EC 5.3.1.8). Catalysed by mannose-6-phosphate isomerase: ADJ80_06585.
2. D-Mannose 6-phosphate <=> D-Mannose 1-phosphate (R01818, EC 5.4.2.8). Catalysed by phosphomannomutase: ADJ80_03145.
3. D-Mannose 1-phosphate => GDP-mannose. Reaction R00885. No gene is listed for this step.

## Further reactions
* D-Fructose => D-Fructose 6-phosphate. ATP + D-Fructose <=> ADP + D-Fructose 6-phosphate (R00760, EC 2.7.1.4). Catalysed by fructokinase: ADJ80_08925.
* D-Fructose 6-phosphate => D-Fructose 1,6-bisphosphate. ATP + D-Fructose 6-phosphate <=> ADP + D-Fructose 1,6-bisphosphate (R00756, EC 2.7.1.11). Catalysed by 6-phosphofructokinase 1: ADJ80_05075.
* D-Fructose 1,6-bisphosphate => D-Fructose 6-phosphate. D-Fructose 1,6-bisphosphate + H2O <=> D-Fructose 6-phosphate + Orthophosphate (R00762, EC 3.1.3.11). Catalysed by fructose-1,6-bisphosphatase II: ADJ80_02560; fructose-1,6-bisphosphatase I: ADJ80_10910.
* D-Fructose 1,6-bisphosphate <=> D-Glyceraldehyde 3-phosphate. D-Fructose 1,6-bisphosphate <=> Glycerone phosphate + D-Glyceraldehyde 3-phosphate (R01068, EC 4.1.2.13). Catalysed by fructose-bisphosphate aldolase, class II: ADJ80_01360.
* D-Glyceraldehyde 3-phosphate <=> Glycerone phosphate (R01015, EC 5.3.1.1). Catalysed by triosephosphate isomerase (TIM): ADJ80_04995.
* D-Fructose 1-phosphate <=> Glycerone phosphate + D-Glyceraldehyde (R02568, EC 4.1.2.13). Catalysed by fructose-bisphosphate aldolase, class II: ADJ80_01360.
* D-Fructose 1-phosphate => D-Fructose 1,6-bisphosphate. ATP + D-Fructose 1-phosphate <=> ADP + D-Fructose 1,6-bisphosphate (R13203, EC 2.7.1.56). Catalysed by 1-phosphofructokinase: fruK (ADJ80_02005).
* D-Fructose => D-Fructose 1-phosphate. Protein N(pi)-phospho-L-histidine + D-Fructose <=> Protein histidine + D-Fructose 1-phosphate (R03232, EC 2.7.1.202). Catalysed by fructose PTS system EIIBC or EIIC component: ADJ80_02000.
* D-Mannose => D-Mannose 6-phosphate. Protein N(pi)-phospho-L-histidine + D-Mannose <=> Protein histidine + D-Mannose 6-phosphate (R02630, EC 2.7.1.191). Catalysed by mannose PTS system EIIAB component: ADJ80_01050; mannose PTS system EIIC component: ADJ80_01055; mannose PTS system EIID component: ADJ80_01060.
* L-Fucose <=> L-Fuculose (R03163, EC 5.3.1.25, 5.3.1.3). Catalysed by L-fucose/D-arabinose isomerase: fucI (ADJ80_04685).
* L-Fuculose => L-Fuculose 1-phosphate. ATP + L-Fuculose <=> ADP + L-Fuculose 1-phosphate (R03241, EC 2.7.1.51). Catalysed by L-fuculokinase: ADJ80_04680.
* L-Fuculose 1-phosphate => (S)-Lactaldehyde + Glycerone phosphate. L-Fuculose 1-phosphate <=> Glycerone phosphate + (S)-Lactaldehyde (R02262, EC 4.1.2.17). Catalysed by L-fuculose-phosphate aldolase: ADJ80_04670.

The pathway described above: Fructose and mannose metabolism - Aggregatibacter aphrophilus W10433
KEGG pathway aaz00051
Class: Metabolism > Carbohydrate metabolism
